Organism: Cohnella herbarum. Proteins placed by automatic annotation (unreviewed entries).

Sub-pathway: 2-dehydro-3-deoxy-D-gluconate from pectin
Step 4 of 5: 5-dehydro-4-deoxy-D-glucuronate isomerase (EC 5.3.1.17). Genes: kduI (HH215_14015, A0A7Z2VJT6)
  5-dehydro-4-deoxy-D-glucuronate = 3-deoxy-D-glycero-2,5-hexodiulosonate [RHEA:23896]

Pathway: pectin degradation (glycan metabolism) in Cohnella herbarum.
